Pathway: C5-Branched dibasic acid metabolism - Macrococcus sp. IME1552
KEGG pathway macr00660
Organism: Macrococcus sp. IME1552 (Prokaryotes > Bacteria > Bacilli > Macrococcus)
Derived from the reference map by orthology, which does not show that the pathway is active here.
Class: Metabolism > Carbohydrate metabolism

Reactions
Pyruvate => (S)-2-Acetolactate. (S)-2-Acetolactate + CO2 <=> 2 Pyruvate (R00226, EC 2.2.1.6). Catalysed by acetolactate synthase I/II/III large subunit: BHM04_10640.
(S)-2-Acetolactate => (R)-Acetoin. (S)-2-Acetolactate <=> (R)-Acetoin + CO2 (R02948, EC 4.1.1.5). Catalysed by acetolactate decarboxylase: BHM04_10635.
Itaconate <=> Itaconyl-CoA. ATP + Itaconate + CoA <=> ADP + Orthophosphate + Itaconyl-CoA (R02404, EC 6.2.1.5). Catalysed by succinyl-CoA synthetase alpha subunit: BHM04_05025; succinyl-CoA synthetase beta subunit: BHM04_05030.
